# Sphingolipid metabolism - Anabaena cylindrica
KEGG pathway acy00600
Organism: Anabaena cylindrica (Prokaryotes > Bacteria > Cyanobacteriota > Anabaena)
Projected from a reference pathway through KEGG orthologs, so not all of it need apply to this organism.
Class: Metabolism > Lipid metabolism

Reactions:
* Glucosylceramide => N-Acylsphingosine. Glucosylceramide + H2O <=> D-Glucose + N-Acylsphingosine (R01498, EC 3.2.1.45). Catalysed by non-lysosomal glucosylceramidase: Anacy_0939.
* D-Glucosylsphingosine => Sphingosine. D-Glucosylsphingosine + H2O <=> D-Glucose + Sphingosine (R13178, EC 3.2.1.45). Catalysed by non-lysosomal glucosylceramidase: Anacy_0939.
